AGORA2 Streptomyces sp HPH0547: Glycine, serine, alanine, and threonine metabolism
Organism: Streptomyces sp HPH0547
25 reactions and 44 genes.

- ammonioacetone + H2O + O2 → Hydrogen peroxide + methylglyoxal + Ammonium in the cytosol. Aminoacetone:Oxygen Oxidoreductase (Deaminating) (Flavin-Containing) (EC 1.4.3.21, 1.4.3.4, 1.4.3.6), encoded by HMPREF1486_RS08210.
- L-aspartate + ATP → 4-Phospho-L-aspartate + ADP in the cytosol. aspartate kinase, irreversible, encoded by HMPREF1486_RS30630.
- L-Aspartate 4-semialdehyde + NADP+ + phosphate ⇌ 4-Phospho-L-aspartate + H+ + NADPH in the cytosol. aspartate-semialdehyde dehydrogenase (EC 1.2.1.11), encoded by HMPREF1486_RS05655.
- Choline + NAD+ → betaine aldehyde + H+ + NADH in the cytosol. choline dehydrogenase (EC 1.1.1.-, 1.1.1.1), encoded by HMPREF1486_RS09035 or HMPREF1486_RS25750 or HMPREF1486_RS20090 or HMPREF1486_RS27720 or HMPREF1486_RS20620 or HMPREF1486_RS08265.
- betaine aldehyde + H2O + NAD+ → glycine betaine + 2 H+ + NADH in the cytosol. betaine-aldehyde dehydrogenase (EC 1.2.1.8), encoded by HMPREF1486_RS31770.
- betaine aldehyde + H2O + NADP+ → glycine betaine + 2 H+ + NADPH in the cytosol. betaine-aldehyde dehydrogenase (EC 1.2.1.8), encoded by HMPREF1486_RS31770.
- O2 + D-proline → 1-pyrroline-2-carboxylate + Hydrogen peroxide + H+ in the cytosol. pro-D[c]:oxygen oxidoreductase (deaminating) (EC 1.4.3.3), encoded by HMPREF1486_RS07295 or HMPREF1486_RS19775.
- L-homoserine + NAD+ ⇌ L-Aspartate 4-semialdehyde + H+ + NADH in the cytosol. homoserine dehydrogenase (NADH) (EC 1.1.1.3), encoded by HMPREF1486_RS14400.
- L-homoserine + NADP+ ⇌ L-Aspartate 4-semialdehyde + H+ + NADPH in the cytosol. homoserine dehydrogenase (NADPH) (EC 1.1.1.3), encoded by HMPREF1486_RS14400.
- ATP + L-homoserine → ADP + H+ + O-phosphonato-L-homoserine(2-) in the cytosol. homoserine kinase (EC 2.7.1.39), encoded by HMPREF1486_RS25250 or HMPREF1486_RS14410.
- H2O + O-phosphonato-L-homoserine(2-) → phosphate + L-threonine in the cytosol. Threonine Synthase (EC 4.2.3.1), encoded by HMPREF1486_RS14405.
- L-threonine ⇌ Acetaldehyde + Glycine in the cytosol. Threonine Aldolase (EC 4.1.2.5), encoded by HMPREF1486_RS02530 or HMPREF1486_RS23375.
- Glycine + H+ + Lipoylprotein → S-Aminomethyldihydrolipoylprotein + CO2 in the cytosol. glycine-cleavage complex (EC 1.4.4.2), encoded by HMPREF1486_RS03110.
- S-Aminomethyldihydrolipoylprotein + 5,6,7,8-Tetrahydrofolate → Dihydrolipolprotein + 5,10-Methylenetetrahydrofolate + Ammonium in the cytosol. glycine cleavage complex (EC 2.1.2.10), encoded by HMPREF1486_RS14875 and HMPREF1486_RS14870.
- Dihydrolipolprotein + NAD+ → H+ + Lipoylprotein + NADH in the cytosol. glycine-cleavage complex (EC 1.8.1.4), encoded by HMPREF1486_RS17950.
- L-serine + 5,6,7,8-Tetrahydrofolate ⇌ Glycine + H2O + 5,10-Methylenetetrahydrofolate in the cytosol. Glycine Hydroxymethyltransferase, Reversible (EC 2.1.2.1), encoded by HMPREF1486_RS14865.
- Acetyl-CoA + Glycine ⇌ L-2-amino-3-oxobutanoic acid + CoA in the cytosol. glycine C-acetyltransferase (EC 2.3.1.29), encoded by HMPREF1486_RS03680 or HMPREF1486_RS05160.
- NAD+ + L-threonine → L-2-amino-3-oxobutanoic acid + H+ + NADH in the cytosol. L-threonine dehydrogenase (EC 1.1.1.103), encoded by HMPREF1486_RS05155.
- L-threonine → 2-Oxobutanoate + Ammonium in the cytosol. L-Threonine Deaminase (EC 4.3.1.19), encoded by HMPREF1486_RS12640 or HMPREF1486_RS31090.
- 3-Phospho-D-glycerate + NAD+ ⇌ 3-phosphonatooxypyruvate(3-) + H+ + NADH in the cytosol. 3-Phospho-D-glycerateNAD+ 2-oxidoreductase (EC 1.1.1.95), encoded by HMPREF1486_RS12045 or HMPREF1486_RS29305 or HMPREF1486_RS08715 or HMPREF1486_RS23270 or HMPREF1486_RS15125 or HMPREF1486_RS11115 or HMPREF1486_RS15100 or HMPREF1486_RS20575.
- 3-phosphonatooxypyruvate(3-) + L-glutamate → 2-Oxoglutarate + O-Phospho-L-serine in the cytosol. Phosphoserine Transaminase (EC 2.6.1.52), encoded by HMPREF1486_RS27475.
- H2O + O-Phospho-L-serine → phosphate + L-serine in the cytosol. Phosphoserine Phosphatase (L-Serine) (EC 3.1.3.3), encoded by HMPREF1486_RS05980 or HMPREF1486_RS30370 or HMPREF1486_RS29575.
- H2O + O2 + Sarcosine → formaldehyde + Glycine + Hydrogen peroxide in the cytosol. sarcosine oxidase (EC 1.5.3.1), encoded by HMPREF1486_RS24110 or HMPREF1486_RS00305.
- D-serine → Ammonium + Pyruvate in the cytosol. d_Serine deaminase (EC 4.3.1.18), encoded by HMPREF1486_RS34925 or HMPREF1486_RS12720.
- L-Allo-threonine → Acetaldehyde + Glycine in the cytosol. L-allo-Threonine Aldolase, encoded by HMPREF1486_RS23375 or HMPREF1486_RS02530.

Genes: HMPREF1486_RS08210, HMPREF1486_RS05655, HMPREF1486_RS30630, HMPREF1486_RS31770, HMPREF1486_RS09035, HMPREF1486_RS25750, HMPREF1486_RS20090, HMPREF1486_RS27720, HMPREF1486_RS20620, HMPREF1486_RS08265, HMPREF1486_RS07295, HMPREF1486_RS19775, HMPREF1486_RS03110, HMPREF1486_RS14875, HMPREF1486_RS14870, HMPREF1486_RS17950, HMPREF1486_RS14865, HMPREF1486_RS03680, HMPREF1486_RS05160, HMPREF1486_RS14400, HMPREF1486_RS25250, HMPREF1486_RS14410, HMPREF1486_RS12045, HMPREF1486_RS29305, HMPREF1486_RS08715, HMPREF1486_RS23270, HMPREF1486_RS15125, HMPREF1486_RS11115, HMPREF1486_RS15100, HMPREF1486_RS20575, HMPREF1486_RS27475, HMPREF1486_RS05980, HMPREF1486_RS30370, HMPREF1486_RS29575, HMPREF1486_RS24110, HMPREF1486_RS00305, HMPREF1486_RS34925, HMPREF1486_RS12720, HMPREF1486_RS23375, HMPREF1486_RS02530, HMPREF1486_RS05155, HMPREF1486_RS12640, HMPREF1486_RS31090, HMPREF1486_RS14405